# Protein modification > targeting peptide maturation > endomembrane system > gamma secretase complex > component NCT

Organism: Coffea canephora
Source: MapMan bin assignment (PLAZA 5.0)

Genes assigned to this bin (1):
- Cc07_g13210

Identifier: 18.11.1.5.2
Parent bin: Protein modification > targeting peptide maturation > endomembrane system > gamma secretase complex
